Organism: Rattus norvegicus (translated from human by orthology)
Modification: phosphorylation
Evidence: text mining, prediction, high-throughput screens or automatic expansion of pathway diagrams; not curated as such by hand; the effect may be indirect

Proteins and sites reported downstream:
1. Stat3: Tyr705 [REACH; PMID 18519681]

Upstream protein: Smad4
Protein name: SMAD family member 4